chlorogenic acid biosynthesis I

Organism: Zea mays CML247
Source: MaizeGDB_E2P2_CML247 E2P2 pathway table (computationally predicted pathway/genome database)

Steps:
1. L-quinate + (E)-4-coumaroyl-CoA => trans-5-O-(4-coumaroyl)-D-quinate + coenzyme A (EC 2.3.1.133; RXN-2601)
   enzyme: shikimate O-hydroxycinnamoyltransferase, encoded by Zm00023ab040230, Zm00023ab080300, Zm00023ab100870, Zm00023ab101160, Zm00023ab127400, Zm00023ab127420, Zm00023ab127430, Zm00023ab128370, Zm00023ab128380, Zm00023ab128400, Zm00023ab128410, Zm00023ab128420, Zm00023ab128430, Zm00023ab191770, Zm00023ab254280, Zm00023ab265310, Zm00023ab276380
2. shikimate + (E)-4-coumaroyl-CoA => 4-coumaroylshikimate + coenzyme A (EC 2.3.1.133; 2.3.1.133-RXN)
   enzyme: shikimate O-hydroxycinnamoyltransferase, encoded by Zm00023ab040230, Zm00023ab080300, Zm00023ab100870, Zm00023ab101160, Zm00023ab127400, Zm00023ab127420, Zm00023ab127430, Zm00023ab128370, Zm00023ab128380, Zm00023ab128400, Zm00023ab128410, Zm00023ab128420, Zm00023ab128430, Zm00023ab191770, Zm00023ab254280, Zm00023ab265310, Zm00023ab276380
3. 4-coumaroylshikimate + NADPH + dioxygen + H+ => 5-O-caffeoylshikimate + NADP+ + H2O (EC 1.14.13.36; RXN-2581)
   no enzyme is linked to this step in the database
4. 5-O-caffeoylshikimate + coenzyme A => (E)-caffeoyl-CoA + shikimate (EC 2.3.1; RXN-2621)
   no enzyme is linked to this step in the database
5. H+ + trans-5-O-(4-coumaroyl)-D-quinate + dioxygen + NADPH => chlorogenate + H2O + NADP+ (EC 1.14.13.36; 1.14.13.36-RXN)
   no enzyme is linked to this step in the database
   follows step 1
6. chlorogenate + coenzyme A <=> (E)-caffeoyl-CoA + L-quinate (EC 2.3.1; RXN-2622)
   no enzyme is linked to this step in the database
7. S-adenosyl-L-methionine + (E)-caffeoyl-CoA => H+ + feruloyl-CoA + S-adenosyl-L-homocysteine (EC 2.1.1.104; CAFFEOYL-COA-O-METHYLTRANSFERASE-RXN)
   enzyme: caffeoyl-CoA O-methyltransferase, encoded by Zm00023ab104890, Zm00023ab205090, Zm00023ab205100, Zm00023ab270730, Zm00023ab280150, Zm00023ab386600, Zm00023ab428240
   follows step 4

Genes (24): Zm00023ab040230, Zm00023ab080300, Zm00023ab100870, Zm00023ab101160, Zm00023ab127400, Zm00023ab127420, Zm00023ab127430, Zm00023ab128370, Zm00023ab128380, Zm00023ab128400, Zm00023ab128410, Zm00023ab128420, Zm00023ab128430, Zm00023ab191770, Zm00023ab254280, Zm00023ab265310, Zm00023ab276380, Zm00023ab104890, Zm00023ab205090, Zm00023ab205100, Zm00023ab270730, Zm00023ab280150, Zm00023ab386600, Zm00023ab428240

Identifier: PWY-6039
Pathway class: Cinnamate Biosynthesis
Linked pathways: (E)-4-coumaroyl-CoA -> phenylpropanoid biosynthesis, initial reactions
Evidence in the reference record: computational

Summary (from the reference record of this pathway):
Chlorogenic acids (CGAs) are a group of soluble phenolic compounds that are produced by a variety of plants, including Coffea canephora (robusta coffee). CGAs include esters formed between certain hydroxycinnamic acids and quinate or its derivative shikimate. The most common CGA compound is 5-caffeoylquinate (5-CQA) [PMID 17333503]. Other main groups of CGAs identified in green coffee beans include other CQA isomers, as well as dicaffeoylquinic and feruloylquinic acid isomers [PMID 12861362]. CGAs fulfil various physiological roles in plants. For example, they are known to be involved in the protection of plants from abiotic stresses such as UV damage and in increased resistance to bacterial infections [PMID 15107863]. Biosynthesis of 5-CQA can be catalyzed by the cytochrome P450 enzyme, CYP98A36. However, that enzyme can only hydroxylate the chlorogenic acid precursor 4-coumaroyl quinate. Another enzyme, CYP98A35, is able to metabolize both 4-coumaroyl quinate and 4-coumaroylshikimate with the same efficiency. CGA biosynthesis and accumulation occurred mainly in the shoot tip and in the phloem of the vascular bundles. The biosynthetic activity of chlorogenic acids was clearly reduced in ripening and ripe seeds, especially in Coffea canephora [PMID 18069248]. An alternate pathway for CGA biosynthesis is described in chlorogenic acid biosynthesis II.
